Pathway: Peptidoglycan biosynthesis - Glycocaulis abyssi
KEGG pathway gaby00550
Organism: Glycocaulis abyssi (Prokaryotes > Bacteria > Alphaproteobacteria > Glycocaulis)
Genes are placed on KEGG's reference pathway by orthology. The organism may not use every step.
Only part of this genome's gene assignments is listed here.
Class: Metabolism > Glycan biosynthesis and metabolism

Peptidoglycan is a macromolecule made of long aminosugar strands cross-linked by short peptides. It forms the cell wall in bacteria surrounding the cytoplasmic membrane. The glycan strands are typically comprised of repeating N-acetylglucosamine (GlcNAc) and N-acetylmuramic acid (MurNAc) disaccharides. Each MurNAc is linked to a peptide of three to five amino acid residues. Disaccharide subunits are first assembled on the cytoplasmic side of the bacterial membrane on a polyisoprenoid anchor (lipid I and II). Polymerization of disaccharide subunits by transglycosylases and cross-linking of glycan strands by transpeptidases occur on the other side of the membrane. Bacterial cell wall biosynthesis inhibitors form a major class of antibiotics.

Reactions:
- UDP-N-acetyl-alpha-D-glucosamine => UDP-N-acetyl-3-(1-carboxyvinyl)-D-glucosamine. Phosphoenolpyruvate + UDP-N-acetyl-alpha-D-glucosamine <=> UDP-N-acetyl-3-(1-carboxyvinyl)-D-glucosamine + Orthophosphate (R00660, EC 2.5.1.7). Catalysed by UDP-N-acetylglucosamine 1-carboxyvinyltransferase: murA (AB6B38_09265).
- UDP-N-acetyl-3-(1-carboxyvinyl)-D-glucosamine => UDP-N-acetylmuramate. UDP-N-acetylmuramate + NAD+ <=> UDP-N-acetyl-3-(1-carboxyvinyl)-D-glucosamine + NADH + H+ (R03191, EC 1.3.1.98). Catalysed by UDP-N-acetylmuramate dehydrogenase: murB (AB6B38_00285).
- UDP-N-acetylmuramate => UDP-N-acetylmuramoyl-L-alanine. ATP + UDP-N-acetylmuramate + L-Alanine <=> ADP + Orthophosphate + UDP-N-acetylmuramoyl-L-alanine (R03193, EC 6.3.2.8). Catalysed by UDP-N-acetylmuramate--alanine ligase: murC (AB6B38_00280).
- UDP-N-acetylmuramoyl-L-alanine => UDP-N-acetylmuramoyl-L-alanyl-D-glutamate. ATP + UDP-N-acetylmuramoyl-L-alanine + D-Glutamate <=> ADP + Orthophosphate + UDP-N-acetylmuramoyl-L-alanyl-D-glutamate (R02783, EC 6.3.2.9). Catalysed by UDP-N-acetylmuramoylalanine--D-glutamate ligase: murD (AB6B38_00265).
- UDP-N-acetylmuramoyl-L-alanyl-gamma-D-glutamyl-L-lysine + D-Alanyl-D-alanine => UDPMurNAc(oyl-L-Ala-D-gamma-Glu-L-Lys-D-Ala-D-Ala). ATP + UDP-N-acetylmuramoyl-L-alanyl-gamma-D-glutamyl-L-lysine + D-Alanyl-D-alanine <=> ADP + Orthophosphate + UDPMurNAc(oyl-L-Ala-D-gamma-Glu-L-Lys-D-Ala-D-Ala) (R04573, EC 6.3.2.10). Catalysed by UDP-N-acetylmuramoyl-tripeptide--D-alanyl-D-alanine ligase: murF (AB6B38_00255).
- UDPMurNAc(oyl-L-Ala-D-gamma-Glu-L-Lys-D-Ala-D-Ala) + di-trans,poly-cis-Undecaprenyl phosphate => MurAc(oyl-L-Ala-D-gamma-Glu-L-Lys-D-Ala-D-Ala)-diphospho-undecaprenol. UDPMurNAc(oyl-L-Ala-D-gamma-Glu-L-Lys-D-Ala-D-Ala) + di-trans,poly-cis-Undecaprenyl phosphate <=> UMP + MurAc(oyl-L-Ala-D-gamma-Glu-L-Lys-D-Ala-D-Ala)-diphospho-undecaprenol (R05629, EC 2.7.8.13). Catalysed by phospho-N-acetylmuramoyl-pentapeptide-transferase: mraY (AB6B38_00260).
- MurAc(oyl-L-Ala-D-gamma-Glu-L-Lys-D-Ala-D-Ala)-diphospho-undecaprenol => Undecaprenyl-diphospho-N-acetylmuramoyl-(N-acetylglucosamine)-L-alanyl-gamma-D-glutamyl-L-lysyl-D-alanyl-D-alanine. MurAc(oyl-L-Ala-D-gamma-Glu-L-Lys-D-Ala-D-Ala)-diphospho-undecaprenol + UDP-N-acetyl-alpha-D-glucosamine <=> Undecaprenyl-diphospho-N-acetylmuramoyl-(N-acetylglucosamine)-L-alanyl-gamma-D-glutamyl-L-lysyl-D-alanyl-D-alanine + UDP (R05662, EC 2.4.1.227). Catalysed by UDP-N-acetylglucosamine--N-acetylmuramyl-(pentapeptide) pyrophosphoryl-undecaprenol N-acetylglucosamine transferase: murG (AB6B38_00275).
- UDP-N-acetylmuramoyl-L-alanyl-gamma-D-glutamyl-meso-2,6-diaminopimelate + D-Alanyl-D-alanine => UDP-N-acetylmuramoyl-L-alanyl-D-glutamyl-6-carboxy-L-lysyl-D-alanyl-D-alanine. ATP + UDP-N-acetylmuramoyl-L-alanyl-gamma-D-glutamyl-meso-2,6-diaminopimelate + D-Alanyl-D-alanine <=> ADP + Orthophosphate + UDP-N-acetylmuramoyl-L-alanyl-D-glutamyl-6-carboxy-L-lysyl-D-alanyl-D-alanine (R04617, EC 6.3.2.10). Catalysed by UDP-N-acetylmuramoyl-tripeptide--D-alanyl-D-alanine ligase: murF.
- UDP-N-acetylmuramoyl-L-alanyl-D-glutamyl-6-carboxy-L-lysyl-D-alanyl-D-alanine + di-trans,poly-cis-Undecaprenyl phosphate => Undecaprenyl-diphospho-N-acetylmuramoyl-L-alanyl-D-glutamyl-meso-2,6-diaminopimeloyl-D-alanyl-D-alanine. UDP-N-acetylmuramoyl-L-alanyl-D-glutamyl-6-carboxy-L-lysyl-D-alanyl-D-alanine + di-trans,poly-cis-Undecaprenyl phosphate <=> UMP + Undecaprenyl-diphospho-N-acetylmuramoyl-L-alanyl-D-glutamyl-meso-2,6-diaminopimeloyl-D-alanyl-D-alanine (R05630, EC 2.7.8.13). Catalysed by phospho-N-acetylmuramoyl-pentapeptide-transferase: mraY.
- Undecaprenyl-diphospho-N-acetylmuramoyl-L-alanyl-D-glutamyl-meso-2,6-diaminopimeloyl-D-alanyl-D-alanine => Undecaprenyl-diphospho-N-acetylmuramoyl-(N-acetylglucosamine)-L-alanyl-D-glutamyl-meso-2,6-diaminopimeloyl-D-alanyl-D-alanine. Undecaprenyl-diphospho-N-acetylmuramoyl-L-alanyl-D-glutamyl-meso-2,6-diaminopimeloyl-D-alanyl-D-alanine + UDP-N-acetyl-alpha-D-glucosamine <=> Undecaprenyl-diphospho-N-acetylmuramoyl-(N-acetylglucosamine)-L-alanyl-D-glutamyl-meso-2,6-diaminopimeloyl-D-alanyl-D-alanine + UDP (R05032, EC 2.4.1.227). Catalysed by UDP-N-acetylglucosamine--N-acetylmuramyl-(pentapeptide) pyrophosphoryl-undecaprenol N-acetylglucosamine transferase: murG.
- UDP-N-acetyl-3-(1-carboxyvinyl)-D-glucosamine => UDP-N-acetylmuramate. UDP-N-acetylmuramate + NADP+ <=> UDP-N-acetyl-3-(1-carboxyvinyl)-D-glucosamine + NADPH + H+ (R03192, EC 1.3.1.98). Catalysed by UDP-N-acetylmuramate dehydrogenase: murB.
- trans,trans-Farnesyl diphosphate => di-trans,poly-cis-Undecaprenyl diphosphate. trans,trans-Farnesyl diphosphate + 8 Isopentenyl diphosphate <=> di-trans,poly-cis-Undecaprenyl diphosphate + 8 Diphosphate (R06447, EC 2.5.1.31). Catalysed by undecaprenyl diphosphate synthase: AB6B38_03565.

Other genes on the map:
- AB6B38_10575: transglycosylase domain-containing protein [K05366; EC 2.4.99.28, 3.4.16.4]
- pbpC (AB6B38_09415): penicillin-binding protein 1C [K05367; EC 2.4.99.28]
- mrdA (AB6B38_05425): penicillin-binding protein 2 [K05515; EC 3.4.16.4]
- rodA (AB6B38_05420): peptidoglycan glycosyltransferase [K05837; EC 2.4.99.28]
